# Amino acid metabolism > biosynthesis > glutamate family > glutamate-derived amino acids > arginine > ornithine carbamoyltransferase

Organism: Medicago truncatula
Source: MapMan bin assignment (PLAZA 5.0)

Genes assigned to this bin (2):
- Medtr1g022420
- Medtr3g112050

Identifier: 4.1.1.1.2.2
Parent bin: Amino acid metabolism > biosynthesis > glutamate family > glutamate-derived amino acids > arginine
